MapMan bin: Cell cycle organisation > cytokinesis > phragmoplast disassembly > NACK-PQR signalling pathway > MAP-kinase (NRK/MPK)
Species: Triticum aestivum
Database: MapMan bin assignment (PLAZA 5.0)
Identifier: 13.4.4.1.4
Parent bin: Cell cycle organisation > cytokinesis > phragmoplast disassembly > NACK-PQR signalling pathway

Genes assigned to this bin (11):
- LOC123049193 (mitogen-activated protein kinase 6)
- LOC123092500 (mitogen-activated protein kinase 5)
- LOC123097815 (mitogen-activated protein kinase 5)
- LOC123123418 (mitogen-activated protein kinase 6)
- LOC123147265 (mitogen-activated protein kinase 2)
- LOC123148660 (mitogen-activated protein kinase 1)
- LOC123156822 (mitogen-activated protein kinase 1)
- LOC123159944 (mitogen-activated protein kinase 2)
- LOC123167467 (mitogen-activated protein kinase 2)
- LOC542829 (mitogen-activated protein kinase 5)
- LOC543088 (mitogen-activated protein kinase 1)
